Target: Pcbp1
Organism: Mus musculus (translated from human by orthology)
Evidence: text mining, prediction, high-throughput screens or automatic expansion of pathway diagrams; not curated as such by hand
Identifier: P60335
Protein name: Poly(rC)-binding protein 1

Text-mined or predicted regulation:
1. Cdk2 (Cyclin-dependent kinase 2) acts on Pcbp1 [NetworKIN; PMID 17570479]
2. E2f4 (Transcription factor E2F4) regulates transcription of Pcbp1 [HTRIdb, PAZAR, DoRothEA confidence D; PMID 17531812]
3. Hif1a (Hypoxia-inducible factor 1-alpha) regulates transcription of Pcbp1 [HTRIdb, PAZAR, DoRothEA confidence D; PMID 19828020]
4. Tfcp2 (Alpha-globin transcription factor CP2) induces transcription of Pcbp1 [ExTRI; PMID 18453338]
5. Transcription factors without a cited paper, each regulates transcription of Pcbp1: Adnp, Arid2, Arid3a, Atf1, Atf2, Atf7, Bach1, Bhlhe40, Bmal1, Cdx2, Cebpb, Cebpd, Clock, Creb1, Creb3l1, Crem, E2f5, Esrra, Etv1, Etv4, Fli1, Fosl1, Foxm1, Foxp2, Gabpa, Gata1, Gata6, Gm28047, Gtf2b, Hbp1, Hinfp, Hmbox1, Hmgn3, Hnf4g, Ikzf1, Irf1, Irf2, Irf4, Irf9, Jun, Junb, Jund, Kdm5b, Klf1, Klf13, Klf5, Klf6, Maf, Mafb, Maff, Mafg, Mafk, Maz, Mbd1, Meis1, Meis2, Mnt, Myb, Mybl2, Mynn, Ncoa1, Neurod1, Nfe2, Nfe2l1, Nfe2l2, Nfya, Nr2f1, Nr2f2, Nr2f6, Nr4a1, Nrf1, Pax5, Pbx2, Pknox1, Prox1, Runx1, Rxra, Smad1, Smad3, Smad5, Snai2, Sox6, Sox9, Sp1, Sp4, Spi1, Spib, Srebf1, Srf, Stat1, Stat5a, Stat5b, Tal1, Tbp, Tbx21, Tcf3, Tcf7, Tcf7l2, Tead2, Terf1, Tfap4, Tfdp1, Tgif2, Usf1, Usf2, Yy1, Zbtb11, Zc3h8, Zeb1, Zeb2, Zfp384, Zfp644, Zfx, Zhx1, Zhx2, Zkscan1, Znf207, Znf24, Znf263, Znf318, Znf639 [ReMap, DoRothEA confidence D]; Atf3, E2f6, Klf4, Mxi1, Nr2c2 [JASPAR, ReMap, DoRothEA confidence C]; Cebpa, E2f1, Egr1, Ets1, Hnf4a, Mitf, Tfap2c [PAZAR, ReMap, DoRothEA confidence B]; Creb3, Foxk2, Rela, Zbtb7a, Znf143 [ARACNe-GTEx, ReMap, DoRothEA confidence C]; Ctcf, Fos [PAZAR, DoRothEA confidence D]; Elf1, Max [HOCOMOCO, JASPAR, ReMap, DoRothEA confidence C]; Foxa1 [ENCODE-proximal, PAZAR, DoRothEA confidence D]; Foxa2 [ENCODE-proximal, ReMap, DoRothEA confidence D]; Myc [ENCODE-proximal, JASPAR, ReMap, DoRothEA confidence C]; Vdr [HOCOMOCO, PAZAR, ReMap, DoRothEA confidence B]
6. Phosphorylation at Ser190 by Cdk2 [KEA; PMID 17570479]